L-arabinose degradation via L-ribulose in Streptomyces vietnamensis

Class: Carbohydrate degradation. Proteins placed by automatic annotation (unreviewed entries).

Sub-pathway: D-xylulose 5-phosphate from L-arabinose (bacterial route)
Step 1 of 3: L-arabinose isomerase (EC 5.3.1.4). Genes: araA (SVTN_36820, A0A0B5I4K1)
  beta-L-arabinopyranose = L-ribulose [RHEA:14821]
Step 2 of 3: ribulokinase (EC 2.7.1.16). Genes: araB (SVTN_36815, A0A0B5IKW9)
  L-ribulose + ATP = L-ribulose 5-phosphate + ADP + H(+) [RHEA:22072]
  D-ribulose + ATP = D-ribulose 5-phosphate + ADP + H(+) [RHEA:17601]
